# Cobalamin transport and metabolism - Thermus antranikianii
KEGG pathway tant04980
Organism: Thermus antranikianii (Prokaryotes > Bacteria > Deinococcota > Thermus)
Genes are placed on KEGG's reference pathway by orthology. The organism may not use every step.
Class: Organismal Systems > Digestive system

Interactions and regulation (reference wiring, genes placed by orthology)
- KNN15_03970 [MMAB] activates Cob(II)alamin by binding.
- Cobamide coenzyme binds meaB.

Genes
- KNN15_03970: cob(I)yrinic acid a,c-diamide adenosyltransferase [K00798; EC 2.5.1.17]
- meaB (KNN15_07860): methylmalonyl Co-A mutase-associated GTPase MeaB [K07588; EC 3.6.5.-]
- metH (KNN15_11750): methionine synthase [K00548; EC 2.1.1.13]
